A KEGG organism pathway
Organism: Microbacterium azadirachtae (Prokaryotes > Bacteria > Actinomycetota > Microbacterium)
Genes are placed on KEGG's reference pathway by orthology. The organism may not use every step.

Reaction sequence 1 (genes listed for only part of it)
(1) D-Glucose 1-phosphate => dTDP-glucose. dTTP + D-Glucose 1-phosphate <=> Diphosphate + dTDP-glucose (R02328, EC 2.7.7.24). Catalysed by glucose-1-phosphate thymidylyltransferase: rfbA (NFX31_11525).
(2) dTDP-glucose => dTDP-4-oxo-6-deoxy-D-glucose. dTDP-glucose <=> dTDP-4-oxo-6-deoxy-D-glucose + H2O (R06513, EC 4.2.1.46). Catalysed by dTDP-glucose 4,6-dehydratase: rfbB (NFX31_11570).
(3) dTDP-4-oxo-6-deoxy-D-glucose => dTDP-4-dehydro-beta-L-rhamnose. Reaction R06514. No gene is listed for this step.
(4) dTDP-4-dehydro-beta-L-rhamnose => dTDP-L-rhamnose. Reaction R02777. No gene is listed for this step.

Further reactions
  dTDP-6-deoxy-beta-L-talose <=> dTDP-L-rhamnose (R10279, EC 5.1.3.25). Catalysed by dTDP-L-rhamnose 4-epimerase: NFX31_11460.

The pathway described above: Polyketide sugar unit biosynthesis - Microbacterium azadirachtae
KEGG pathway maza00523
Class: Metabolism > Metabolism of terpenoids and polyketides
